Pyruvate oxidation in Formosa sediminum PS13

Genome GCF_007197735.1 (Bacteroidota); 4 of 10 orthologous groups present.

- AcoB, Pyruvate/2-oxoglutarate/acetoin dehydrogenase complex, dehydrogenase (E1) component, beta subunit (COG0022; EC 1.2.4.1): FNB79_RS02440 (WP_143379787.1, 325 aa), FNB79_RS10545 (WP_143381266.1, 803 aa)
- AceF, Pyruvate/2-oxoglutarate dehydrogenase complex, dihydrolipoamide acyltransferase (E2) component (COG0508; EC 2.3.1.12): FNB79_RS01390 (WP_143379599.1, 540 aa), FNB79_RS03085 (WP_143379905.1, 406 aa), FNB79_RS08835 (WP_143380969.1, 441 aa)
- AcoA, TPP-dependent pyruvate or acetoin dehydrogenase subunit alpha (COG1071; EC 1.2.4.1): FNB79_RS01395 (WP_143379600.1, 332 aa), FNB79_RS10545 (WP_143381266.1, 803 aa)
- PflD, Pyruvate-formate lyase (COG1882; EC 2.3.1.54): FNB79_RS12295 (WP_143381584.1, 751 aa)
Not found in this genome: PorA (COG0674), PorB (COG1013), PorG (COG1014), PorD (COG1144), AceE (COG2609), PDC1 (COG3961)
